Protein glycosylation in Actinomadura logoneensis

Class: Protein modification. Proteins placed by automatic annotation (unreviewed entries).

Other members. Genes: DZF91_26125 (A0A372JFV2)
